Organism: Aurantiacibacter zhengii. Proteins placed by automatic annotation (unreviewed entries).

Other members. Genes: efp (D2V07_01615, A0A418NWL9)

Pathway: polypeptide chain elongation (protein biosynthesis) in Aurantiacibacter zhengii.
